A KEGG organism pathway
Organism: Rhodopseudomonas boonkerdii (Prokaryotes > Bacteria > Alphaproteobacteria > Rhodopseudomonas)
Derived from the reference map by orthology, which does not show that the pathway is active here.

Reactions
- L-Tyrosine => L-Tyrosyl-tRNA(Tyr). ATP + L-Tyrosine + tRNA(Tyr) <=> AMP + Diphosphate + L-Tyrosyl-tRNA(Tyr) (R02918, EC 6.1.1.1). Catalysed by tyrosyl-tRNA synthetase: E0H22_15020.
- L-Alanine => L-Alanyl-tRNA. ATP + L-Alanine + tRNA(Ala) <=> AMP + Diphosphate + L-Alanyl-tRNA (R03038, EC 6.1.1.7). Catalysed by alanyl-tRNA synthetase: alaS (E0H22_09920).
- L-Arginine => L-Arginyl-tRNA(Arg). ATP + L-Arginine + tRNA(Arg) <=> AMP + Diphosphate + L-Arginyl-tRNA(Arg) (R03646, EC 6.1.1.19). Catalysed by arginyl-tRNA synthetase: E0H22_14895.
- L-Asparaginyl-tRNA(Asn) => L-Aspartyl-tRNA(Asn). L-Asparaginyl-tRNA(Asn) + L-Glutamate + Orthophosphate + ADP <=> L-Aspartyl-tRNA(Asn) + L-Glutamine + ATP + H2O (R04212, EC 6.3.5.6). Catalysed by aspartyl-tRNA(Asn)/glutamyl-tRNA(Gln) amidotransferase subunit A: E0H22_23510, gatA (E0H22_16250), E0H22_17565, E0H22_18100, E0H22_19705; aspartyl-tRNA(Asn)/glutamyl-tRNA(Gln) amidotransferase subunit B: gatB (E0H22_16220); aspartyl-tRNA(Asn)/glutamyl-tRNA(Gln) amidotransferase subunit C: gatC (E0H22_16260).
- L-Cysteine => L-Cysteinyl-tRNA(Cys). ATP + L-Cysteine + tRNA(Cys) <=> AMP + Diphosphate + L-Cysteinyl-tRNA(Cys) (R03650, EC 6.1.1.16). Catalysed by cysteinyl-tRNA synthetase: E0H22_11150.
- L-Glutamine => Glutaminyl-tRNA. ATP + L-Glutamine + tRNA(Gln) <=> AMP + Diphosphate + Glutaminyl-tRNA (R03652, EC 6.1.1.18). Catalysed by glutaminyl-tRNA synthetase: E0H22_12915.
- Glutaminyl-tRNA => L-Glutamyl-tRNA(Gln). Glutaminyl-tRNA + L-Glutamate + Orthophosphate + ADP <=> L-Glutamyl-tRNA(Gln) + L-Glutamine + ATP + H2O (R03905, EC 6.3.5.7). Catalysed by aspartyl-tRNA(Asn)/glutamyl-tRNA(Gln) amidotransferase subunit A: E0H22_23510, gatA, E0H22_17565, E0H22_18100, E0H22_19705; aspartyl-tRNA(Asn)/glutamyl-tRNA(Gln) amidotransferase subunit B: gatB; aspartyl-tRNA(Asn)/glutamyl-tRNA(Gln) amidotransferase subunit C: gatC.
- Glycine => Glycyl-tRNA(Gly). ATP + Glycine + tRNA(Gly) <=> AMP + Diphosphate + Glycyl-tRNA(Gly) (R03654, EC 6.1.1.14). Catalysed by glycyl-tRNA synthetase alpha chain: E0H22_06020; glycyl-tRNA synthetase beta chain: E0H22_06025.
- L-Histidine => L-Histidyl-tRNA(His). ATP + L-Histidine + tRNA(His) <=> AMP + Diphosphate + L-Histidyl-tRNA(His) (R03655, EC 6.1.1.21). Catalysed by histidyl-tRNA synthetase: E0H22_06685.
- L-Isoleucine => L-Isoleucyl-tRNA(Ile). ATP + L-Isoleucine + tRNA(Ile) <=> AMP + Diphosphate + L-Isoleucyl-tRNA(Ile) (R03656, EC 6.1.1.5). Catalysed by isoleucyl-tRNA synthetase: E0H22_06625.
- L-Leucine => L-Leucyl-tRNA. ATP + L-Leucine + tRNA(Leu) <=> AMP + Diphosphate + L-Leucyl-tRNA (R03657, EC 6.1.1.4). Catalysed by leucyl-tRNA synthetase: E0H22_01275.
- L-Lysine => L-Lysyl-tRNA. ATP + L-Lysine + tRNA(Lys) <=> AMP + Diphosphate + L-Lysyl-tRNA (R03658, EC 6.1.1.6). Catalysed by lysyl-tRNA synthetase, class I: E0H22_03135.
- L-Methionine => L-Methionyl-tRNA. ATP + L-Methionine + tRNA(Met) <=> AMP + Diphosphate + L-Methionyl-tRNA (R03659, EC 6.1.1.10). Catalysed by methionyl-tRNA synthetase: E0H22_13910.
- L-Methionyl-tRNA + 10-Formyltetrahydrofolate <=> Tetrahydrofolate + N-Formylmethionyl-tRNA (R03940, EC 2.1.2.9). Catalysed by methionyl-tRNA formyltransferase: E0H22_14465, E0H22_22955.
- L-Phenylalanine => L-Phenylalanyl-tRNA(Phe). ATP + L-Phenylalanine + tRNA(Phe) <=> AMP + Diphosphate + L-Phenylalanyl-tRNA(Phe) (R03660, EC 6.1.1.20). Catalysed by phenylalanyl-tRNA synthetase alpha chain: E0H22_01540; phenylalanyl-tRNA synthetase beta chain: E0H22_01535.
- L-Proline => L-Prolyl-tRNA(Pro). ATP + L-Proline + tRNA(Pro) <=> AMP + Diphosphate + L-Prolyl-tRNA(Pro) (R03661, EC 6.1.1.15). Catalysed by prolyl-tRNA synthetase: E0H22_12805.
- L-Serine => L-Seryl-tRNA(Ser). ATP + L-Serine + tRNA(Ser) <=> AMP + Diphosphate + L-Seryl-tRNA(Ser) (R03662, EC 6.1.1.11). Catalysed by seryl-tRNA synthetase: E0H22_14850.
- L-Threonine => L-Threonyl-tRNA(Thr). ATP + L-Threonine + tRNA(Thr) <=> AMP + Diphosphate + L-Threonyl-tRNA(Thr) (R03663, EC 6.1.1.3). Catalysed by threonyl-tRNA synthetase: thrS (E0H22_17315).
- L-Tryptophan => L-Tryptophanyl-tRNA(Trp). ATP + L-Tryptophan + tRNA(Trp) <=> AMP + Diphosphate + L-Tryptophanyl-tRNA(Trp) (R03664, EC 6.1.1.2). Catalysed by tryptophanyl-tRNA synthetase: trpS (E0H22_00375).
- L-Valine => L-Valyl-tRNA(Val). ATP + L-Valine + tRNA(Val) <=> AMP + Diphosphate + L-Valyl-tRNA(Val) (R03665, EC 6.1.1.9). Catalysed by valyl-tRNA synthetase: E0H22_13755.
- L-Aspartate => L-Aspartyl-tRNA(Asp). tRNA(Asp) + L-Aspartate + ATP <=> L-Aspartyl-tRNA(Asp) + Diphosphate + AMP (R05577, EC 6.1.1.12). Catalysed by aspartyl-tRNA synthetase: aspS (E0H22_12380).
- L-Glutamate => L-Glutamyl-tRNA(Glu). tRNA(Glu) + L-Glutamate + ATP <=> L-Glutamyl-tRNA(Glu) + Diphosphate + AMP (R05578, EC 6.1.1.17). Catalysed by glutamyl-tRNA synthetase: E0H22_12910.
- L-Serine => L-Seryl-tRNA(Sec). ATP + L-Serine + tRNA(Sec) <=> AMP + Diphosphate + L-Seryl-tRNA(Sec) (R08218, EC 6.1.1.11). Catalysed by seryl-tRNA synthetase: E0H22_14850.

Other genes on the map
- E0H22_01795: tRNA-Ala [K14218]
- E0H22_02145: tRNA-Ala [K14218]
- E0H22_23610: tRNA-Ala [K14218]
- E0H22_22880: tRNA-Arg [K14219]
- E0H22_24835: tRNA-Arg [K14219]
- E0H22_04925: tRNA-Arg [K14219]
- E0H22_16065: tRNA-Arg [K14219]
- E0H22_13730: tRNA-Asn [K14220]
- E0H22_12685: tRNA-Asp [K14221]
- E0H22_11270: tRNA-Gln [K14223]
- E0H22_19570: tRNA-Gln [K14223]
- E0H22_19140: tRNA-Glu [K14224]
- E0H22_13360: tRNA-Glu [K14224]
- E0H22_01180: tRNA-Gly [K14225]
- E0H22_03250: tRNA-Gly [K14225]
- E0H22_17020: tRNA-Gly [K14225]
- E0H22_21600: tRNA-His [K14226]
- E0H22_23615: tRNA-Ile [K14227]
- E0H22_05380: tRNA-Leu [K14228]
- E0H22_01640: tRNA-Leu [K14228]
- E0H22_11480: tRNA-Leu [K14228]
- E0H22_12630: tRNA-Leu [K14228]
- E0H22_09090: tRNA-Lys [K14229]
- E0H22_23545: tRNA-Met [K14230]
- E0H22_07995: tRNA-Met [K14230]
- E0H22_19645: tRNA-Met [K14230]
- E0H22_03625: tRNA-Phe [K14231]
- E0H22_20140: tRNA-Pro [K14232]
- E0H22_12505: tRNA-Pro [K14232]
- E0H22_13460: tRNA-Pro [K14232]
- E0H22_24610: tRNA-Ser [K14233]
- E0H22_14070: tRNA-Ser [K14233]
- E0H22_02235: tRNA-Ser [K14233]
- E0H22_01035: tRNA-Thr [K14234]
- E0H22_03565: tRNA-Thr [K14234]
- E0H22_17225: tRNA-Thr [K14234]
- E0H22_17195: tRNA-Tyr [K14236]
- E0H22_07870: tRNA-Val [K14237]
- E0H22_05775: tRNA-Val [K14237]
- E0H22_12660: tRNA-Val [K14237]

Compounds on the reference map, across all species
L-Glutamate; Glycine; L-Alanine; L-Lysine; L-Aspartate; L-Arginine; L-Glutamine; L-Serine; L-Methionine; L-Tryptophan; L-Phenylalanine; L-Tyrosine; L-Cysteine; Tetrahydrofolate; L-Leucine; L-Histidine; L-Proline; L-Asparagine; L-Valine; L-Threonine; 10-Formyltetrahydrofolate; L-Isoleucine; L-Alanyl-tRNA; O-Phospho-L-serine; L-Lysyl-tRNA; L-Leucyl-tRNA; L-Arginyl-tRNA(Arg); Glutaminyl-tRNA; Glycyl-tRNA(Gly); L-Methionyl-tRNA; L-Seryl-tRNA(Ser); L-Valyl-tRNA(Val); L-Prolyl-tRNA(Pro); L-Tyrosyl-tRNA(Tyr); L-Aspartyl-tRNA(Asp); L-Glutamyl-tRNA(Glu); L-Histidyl-tRNA(His); L-Threonyl-tRNA(Thr); L-Cysteinyl-tRNA(Cys); L-Isoleucyl-tRNA(Ile); N-Formylmethionyl-tRNA; L-Asparaginyl-tRNA(Asn); L-Phenylalanyl-tRNA(Phe); L-Tryptophanyl-tRNA(Trp); L-Glutamyl-tRNA(Gln); L-Aspartyl-tRNA(Asn); L-Seryl-tRNA(Sec); L-Selenocysteinyl-tRNA(Sec); L-Pyrrolysine; O-Phosphoseryl-tRNA(Sec); O-Phosphoseryl-tRNA(Cys); L-Pyrrolysyl-tRNA(Pyl)

Name of this pathway: Aminoacyl-tRNA biosynthesis - Rhodopseudomonas boonkerdii
KEGG pathway rbk00970
Class: Genetic Information Processing > Translation

Related pathways
- Alanine, aspartate and glutamate metabolism; Glycine, serine and threonine metabolism; Cysteine and methionine metabolism; Valine, leucine and isoleucine biosynthesis; Lysine biosynthesis; Arginine and proline metabolism; Histidine metabolism; Tryptophan metabolism; Phenylalanine, tyrosine and tryptophan biosynthesis
